Upstream protein: A6HSQ5
Organism: Rattus norvegicus (translated from human by orthology)
Modification: phosphorylation
Evidence: text mining, prediction, high-throughput screens or automatic expansion of pathway diagrams; not curated as such by hand; the effect may be indirect

Proteins and sites reported downstream:
1. Gria2: Ser880 [REACH; PMID 18077702, 34582111]
2. Grm7: Ser862 [Sparser; PMID 29604330]